IL5 signaling
Organism: Canis familiaris. WikiPathways WP127.
This pathway was inferred from Homo sapiens pathway WP127.gpml (WP127_r142064) with a 95.0% conversion rate.
Classified as: Interleukin mediated signaling pathway; interleukin-5 signaling pathway

Interleukin 5 (IL-5) ligand belongs to the cytokine superfamily. IL-5 is a glycoprotein which belongs to the cytokine superfamily. It possesses the four helical bundle motifs that is conserved among several hematopoietic cytokines. IL-5 plays an important role in the proliferation and differentiation of eosinophils. IL-5 induces terminal maturation of eosinophils, prolongs eosinophils survival by delaying apoptotic death, increases eosinophils adhesion to endothelial cells and enhances eosinophils effector function. IL-5 plays important roles in the pathogenesis of asthma, hypereosinophilic syndromes and eosinophil-dependent inflammatory diseases. IL-5 is produced by eosinophils, mast cells, Th2 cells, Tc2 cells and gamma delta T cells. IL-5 exerts influence on different biological activities by associating with the IL-5 receptor. This receptor is a heterodimeric complex consisting of an alpha chain-IL5RA and a beta chain, CSF2RB, which is shared between IL-5 receptor, IL-3 receptor and granulocyte macrophage colony stimulating factor receptor. Binding of IL-5 to the receptor complex results in the recruitment of adapter proteins including SHC1, GRB2 and SOS1. This leads to the activation of the Ras/Raf/MEK/ERK cascade. Subsequent activation of transcription factors including JUN and ELK-1 regulates the expression of genes involved in the control of cell growth and differentiation. IL-5 stimulation also resulted in the activation of PI3K/AKT/RPS6K pathway resulting in the phosphorylation of RPS6 and regulation of gene expression. JAK phosphorylation and activation is also brought about by IL-5, which in turn results in the activation and nuclear translocation of STAT proteins. The STAT transcription factors are responsible for the expression of early response genes and feedback inhibitor of JAK/STAT pathway. In addition, IL-5 is known to activate various tyrosine kinases such as LYN, BTK and SYK. The interactions and intersections between canonical and non-canonical IL-5 signaling systems are depicted in the pathway map.


Please access this pathway at NetSlim database.

If you use this pathway, please cite the following paper:
Kandasamy, K., Mohan, S. S., Raju, R., Keerthikumar, S., Kumar, G. S. S., Venugopal, A. K., Telikicherla, D., Navarro, J. D., Mathivanan, S., Pecquet, C., Gollapudi, S. K., Tattikota, S. G., Mohan, S., Padhukasahasram, H., Subbannayya, Y., Goel, R., Jacob, H. K. C., Zhong, J., Sekhar, R., Nanjappa, V., Balakrishnan, L., Subbaiah, R., Ramachandra, Y. L., Rahiman, B. A., Prasad, T. S. K., Lin, J., Houtman, J. C. D., Desiderio, S., Renauld, J., Constantinescu, S. N., Ohara, O., Hirano, T., Kubo, M., Singh, S., Khatri, P., Draghici, S., Bader, G. D., Sander, C., Leonard, W. J. and Pandey, A. (2010). NetPath: A public resource of curated signal transduction pathways.  Genome Biology . 11:R3.

How the pathway is wired (the order is not curated; it follows the arrows of the diagram):
1. IL5RA {P} -> PIK3R1 {P} (dashed line; IL-5 stimulation causes the activation of PI3K in eosinophils.)
2. IL5RA -> JAK2 {P} (IL-5 stimulation leads to binding of JAK2 with the IL5 receptor alpha subunit in eosinophils.)
3. IL5RA -> JAK1 {P}
4. JAK2 {P} -> JAK2 {P}
5. JAK2 {P} -> STAT1 {P} (dashed line)
6. JAK2 {P} -> STAT5A {P} (dashed line)
7. STAT5A {P} -> STAT5B {P}
8. STAT5B {P} -> STAT5A (dashed line; IL-5 stimulation leads to activation and translocation of STAT5A from the cytoplasm to the nucleus in eosinophil- differentiated cell line AML14.3D10.)
9. CSF2RB {Ub} -> JAK1 {P} (IL-5 stimulation leads to activation of constitutively associated JAK1 and GM-CSF/IL-3/IL-5 receptor common beta chain in TF-h5R alpha cells.)
10. CSF2RB {Ub} -> STAT3 {P} (dashed line; Binding of IL-5 to receptor stimulates STAT3 activation.Cytoplasmic proline-rich region of IL-5Rα and the box1 region of the βc subunit are essential for STAT3 activation.)
11. CSF2RB {P} -> PTPN11 {P} + SYK {P}
12. CSF2RB {P} -> BTK {P} (dashed line; IL-5 stimulation induces activation of BTK in Y16 cells.)
13. PTPN11 {P} -> GRB2 (IL-5 stimulation leads to tyrosine phosphorylation of SHP-2 and subsequent association with Grb2 through its SH2 domain in eosinophils.)
14. GRB2 -> SHC1 {P}
15. GRB2 -> SOS1
16. SOS1 -> KRAS {GTP}
17. KRAS {GTP} -> RAF1 {P} (IL-5 stimulation leads to activation and association of H-Ras with Raf-1 in eosinophils.)
18. RAF1 {P} -> MAP2K1 (dashed line; Activation of RAF induces the phosphorylation and activation of MEKs)
19. PIK3CG -> AKT1 {P} (dashed line)
20. AKT1 {P} -> GSK3B {P} (dashed line)
21. AKT1 {P} -> GSK3A {P} + FOXO3 {P} (dashed line)
22. AKT1 {P} -> MAPT (dashed line)
23. MAPT -> RPS6KA1 {P} (dashed line)
24. SPRED1 -| RAF1 {P} (SPRED-1 interacts with RAF-1 and inhibits it in Y-16 cells.)
25. MAP2K2 {P} -> MAPK1 {P} (dashed line; Raf-1 on activation regulates ERKs through activation of MEKs. ERK is a positive regulator of c-fos induction.)
26. RPS6KB2 -> RPS6 (dashed line)
27. RPS6 -> AKT dependent (dashed line)
28. MAPK3 {P} -> ELK1 {P} (dashed line)
29. MAPK3 {P} -> JUN {P} (dashed line)
30. MAPK3 {P} -> Ras-MAPK cascade dependent (dashed line; Raf-1 on activation regulates ERKs through activation of MEKs. ERK is a positive regulator of c-fos induction.)
31. STAT5B drives transcription or translation of MYC RNA (IL5 activation induces JAK2 mediated induction of MYC in he)
32. STAT5B drives transcription or translation of FOS RNA (IL-5 stimulation leads to upregulation of PIM-1 through JAK/STAT pathway in eosinophils.)
33. gene expression drives transcription or translation of BCL2 RNA (IL5 activation induces BCL2 expression in eosinophils.)
34. gene expression drives transcription or translation of FOS RNA (IL5 activation induces upregulation of FOS expression through the ras/MAPK pathway in human airway smooth muscle cells.)
35. gene expression drives transcription or translation of JUN RNA (IL5 activation induces JUN expression through the ras/MAPK pathway in human airway smooth muscle cells.)
36. LYN -> CSF2RB {Ub} (IL-5 stimulation leads to association of Lyn with IL-5 receptor beta subunit and subsequent phosphorylation in human eosinophils.; IL-5 stimulation leads to binding of Lyn with the GM-CSF/IL-3/IL-5 receptor common beta chain in eosinophils.)
37. LYN -> LYN
38. LYN -> SYK {P}

Members (40): STAT5B, STAT5A, RPS6KB1, MAPK3, AKT1, KRAS, PIK3R2, BTK, PIK3R1, RPS6KA1, JAK1, GSK3A, GSK3B, PIK3CG, JAK2, LYN, SPRED1, PTPN11, ELK1, MAP2K2, SHC1, IL2, JUN, BCL2, RPS6, FOS, MAPT, SOS1, RAF1, MAP2K1, IL5RA, CSF2RB, STAT3, MAPK1, FOXO3, STAT1, GRB2, RPS6KB2, SYK, MYC

Diagram labels: Legend; Protein; mRNA; Enzyme complex; Protein-protein interaction; Leads to through unknown mechanism; Positive regulation of gene expression; Auto catalysis; Phosphorylation; Inhibition; Transport; Induced catalysis; Induced activation; Translocation; Cytoplasm; Nucleus
References:
- Kandasamy K et al. (2010) NetPath: a public resource of curated signal transduction pathways. Genome Biol. PMID 20067622